Cellular respiration > oxidative phosphorylation > ATP synthase complex > membrane MF0 subcomplex > subunit A6L
Zea mays, MapMan bin assignment (MapMan store resource 537)

Identifier: 2.4.6.1.8
Parent bin: Cellular respiration > oxidative phosphorylation > ATP synthase complex > membrane MF0 subcomplex

Genes assigned to this bin (2):
- grmzm5g816772
- q6r9g5
